# Amino acid metabolism > degradation > threonine > threonine aldolase

Organism: Aegilops tauschii
Source: MapMan bin assignment (PLAZA 5.0)

Genes assigned to this bin (4):
AET2Gv20853300, AET2Gv20919500, AET4Gv20818400, AET4Gv20821200

Identifier: 4.2.5.1
Parent bin: Amino acid metabolism > degradation > threonine
